Organism: Thalassotalea piscium. Proteins placed by automatic annotation (unreviewed entries).

Sub-pathway: 2-amino-4-hydroxy-6-hydroxymethyl-7,8-dihydropteridine diphosphate from 7,8-dihydroneopterin triphosphate
Step 3 of 4: dihydroneopterin aldolase (EC 4.1.2.25); 7,8-dihydroneopterin epimerase (EC 5.1.99.8). Genes: HNQ55_000032 (A0A7X0TRX7)
  7,8-dihydroneopterin = 6-hydroxymethyl-7,8-dihydropterin + glycolaldehyde [RHEA:10540]
  7,8-dihydroneopterin = 7,8-dihydromonapterin [RHEA:45328]

Sub-pathway: 7,8-dihydrofolate from 2-amino-4-hydroxy-6-hydroxymethyl-7,8-dihydropteridine diphosphate and 4-aminobenzoate
Step 1 of 2: dihydropteroate synthase (EC 2.5.1.15). Genes: HNQ55_000721 (A0A7X0NF79), HNQ55_003561 (A0A7X0TVE1)
  (7,8-dihydropterin-6-yl)methyl diphosphate + 4-aminobenzoate = 7,8-dihydropteroate + diphosphate [RHEA:19949]
Step 2 of 2: tetrahydrofolate synthase (EC 6.3.2.17); dihydrofolate synthase (EC 6.3.2.12). Genes: HNQ55_003066 (A0A7X0NJE1)
  (6S)-5,6,7,8-tetrahydrofolyl-(gamma-L-Glu)(n) + L-glutamate + ATP = (6S)-5,6,7,8-tetrahydrofolyl-(gamma-L-Glu)(n+1) + ADP + phosphate + H(+) [RHEA:10580]
  7,8-dihydropteroate + L-glutamate + ATP = 7,8-dihydrofolate + ADP + phosphate + H(+) [RHEA:23584]
  10-formyltetrahydrofolyl-(gamma-L-Glu)(n) + L-glutamate + ATP = 10-formyltetrahydrofolyl-(gamma-L-Glu)(n+1) + ADP + phosphate + H(+) [RHEA:51904]
  (6R)-5,10-methylenetetrahydrofolyl-(gamma-L-Glu)(n) + L-glutamate + ATP = (6R)-5,10-methylenetetrahydrofolyl-(gamma-L-Glu)(n+1) + ADP + phosphate + H(+) [RHEA:51912]

Sub-pathway: 5,6,7,8-tetrahydrofolate from 7,8-dihydrofolate
Step 1 of 1: dihydrofolate reductase (EC 1.5.1.3). Genes: HNQ55_000120 (A0A7X0NDW2)
  (6S)-5,6,7,8-tetrahydrofolate + NADP(+) = 7,8-dihydrofolate + NADPH + H(+) [RHEA:15009]

Not placed at a step:
Other members. Genes: HNQ55_000033 (A0A7X0TRY9), HNQ55_003182 (A0A7X0TUZ6)

Pathway: tetrahydrofolate biosynthesis (cofactor biosynthesis) in Thalassotalea piscium.
